Organism: Carpinus fangiana
Source: MapMan bin assignment (PLAZA 5.0)

Genes assigned to this bin (1):
- Cfa001574

MapMan bin: Cell cycle organisation > cytokinesis > preprophase microtubule organization > TON1-TRM-PP2A (TTP) preprophase band formation complex > component TON1
Identifier: 13.4.1.2.1
Parent bin: Cell cycle organisation > cytokinesis > preprophase microtubule organization > TON1-TRM-PP2A (TTP) preprophase band formation complex
